One subsystem of EMBL GEMs Collimonas pratensis Ter91, a genome-scale metabolic model of Collimonas pratensis Ter91: 3 reactions and 4 genes.
The model file names no subsystems; reactions are grouped by the subsystem or pathway that their identifiers have in BiGG, VMH, KEGG or MetaCyc, so a group may be only a fragment of its pathway.

reaction | equation | compartment | EC | gene rule | PMID
Dehydrogluconokinase | ATP + 2 H+ + 2-Dehydro-D-gluconate → ADP + 6-Phospho-2-dehydro-D-gluconate | cytosol | 2.7.1.13 | WP_061941347.1 | -
Phosphogluconate 2 dehydrogenase | NADPH + 6-Phospho-2-dehydro-D-gluconate ⇌ 6-Phospho-D-gluconate + 2 H+ + NADP+ | cytosol | 1.1.1.43 | WP_061941351.1 | -
GADktpp | FAD [cytosol] + D-Gluconate [periplasm] ⇌ FADH2 [cytosol] + 2-Dehydro-D-gluconate [periplasm] | several | 1.1.99.3 | WP_061942973.1 and WP_061945602.1 | -

Subsystem: Glycolysis